Organism: Hordeum vulgare
Source: MapMan bin assignment (PLAZA 5.0)

Genes assigned to this bin (22):
Horvu_MOREX_2H01G648400, Horvu_MOREX_3H01G371300, Horvu_MOREX_4H01G456400, Horvu_MOREX_5H01G406200, Horvu_MOREX_1H01G550500, Horvu_MOREX_6H01G401200, Horvu_MOREX_Un01G031400, Horvu_MOREX_5H01G526900, Horvu_MOREX_2H01G648800, Horvu_MOREX_2H01G648300, Horvu_MOREX_5H01G611500, Horvu_MOREX_3H01G371100, Horvu_MOREX_4H01G456500, Horvu_MOREX_4H01G456700, Horvu_MOREX_1H01G551000, Horvu_MOREX_4H01G456300, Horvu_MOREX_4H01G057400, Horvu_MOREX_1H01G550800, Horvu_MOREX_2H01G797300, Horvu_MOREX_5H01G406600, Horvu_MOREX_5H01G406400, Horvu_MOREX_2H01G648500

MapMan bin: Solute transport > carrier-mediated transport > DMT superfamily > organic cation transporter (PUP)
Identifier: 24.2.1.6
Parent bin: Solute transport > carrier-mediated transport > DMT superfamily
